A KEGG organism pathway
Organism: Plasmodium malariae (Eukaryotes > Protists > Alveolates > Apicomplexans)
The steps and any description are KEGG's general ones. This genome's genes are matched to them by orthology.

Genes
- PMUG01_02013300: chromatin assembly factor 1 protein WD40 domain, putative [K10752]
- PMUG01_12035200: chromatin assembly factor 1 subunit, putative [K10752]
- PMUG01_13027000: chromatin assembly factor 1 P55 subunit, putative [K10752]
- HDAC1 (PMUG01_07037200): histone deacetylase 1, putative [K06067; EC 3.5.1.98]
- PMUG01_04016400: DEAD/DEAH box helicase, putative [K11647; EC 5.6.2.-]
- ACT1 (PMUG01_14079300): actin I, putative [K05692]
- ARP4a (PMUG01_13036200): actin-related protein, putative [K11340]
- PMUG01_09026400: deubiquinating/deneddylating enzyme, putative [K05610; EC 3.4.19.12]
- RUVB2 (PMUG01_09015600): RuvB-like helicase 2, putative [K04499; EC 5.6.2.4]
- RUVB1 (PMUG01_14046600): RuvB-like helicase 1, putative [K04499; EC 5.6.2.4]
- RUVB3 (PMUG01_11023900): RuvB-like helicase 3, putative [K11338; EC 5.6.2.3]
- PMUG01_11035000: conserved Plasmodium protein, unknown function [K11324]
- PMUG01_01024900: gas41 homologue, putative [K11341]
- H2A.Z (PMUG01_08035200): histone H2A variant, putative [K11251]
- H2A (PMUG01_11045800): histone H2A, putative [K11251]
- PMUG01_13042500: zinc finger protein, putative [K11663]
- PMUG01_14046800: histone acetyltransferase subunit NuA4, putative [K11344]

The pathway described above: ATP-dependent chromatin remodeling - Plasmodium malariae
KEGG pathway pmal03082
Class: Genetic Information Processing > Chromosome
